Archaeal ribosomal proteins in Rippkaea orientalis PCC 8801

Genome GCF_000021805.1 (Cyanobacteriota); 1 of 33 orthologous groups present.

- RPL43A, Ribosomal protein L37AE/L43A (COG1997): PCC8801_RS10535 (WP_012595457.1, 732 aa)
Not found in this genome: Rpl7Ae (COG1358), RPP1A (COG2058), RPL13 (COG4352), RPL14A (COG2163), RPL15A (COG1632), RPL18A (COG1727), RPL19A (COG2147), RPL20A (COG2157), RPL21A (COG2139), RPL24A (COG2075), RPL30E (COG1911), RPL31A (COG2097), Rpl32e (COG1717), RPL34A (COG2174), Rpl35A (COG2451), RPL37A (COG2126), RPL39 (COG2167), RPL40A (COG1552), RPL42A (COG1631), RPS3A (COG1890), RPS4A (COG1471), RPS6A (COG2125), RPS8A (COG2007), RPS17A (COG1383), RPS19A (COG2238), RPS24A (COG2004), RPS25 (COG4901), RPS26B (COG4830), RPS27ae (COG1998), RPS27A (COG2051), RPS28A (COG2053), RPS30 (COG4919)
